Organism: Xylanimonas allomyrinae. Proteins placed by automatic annotation (unreviewed entries).

Member: phosphoenolpyruvate guanylyltransferase (EC 2.7.7.105). Genes: cofC (ET495_10990, A0A4P6EMM4)
  phosphoenolpyruvate + GTP + H(+) = enolpyruvoyl-2-diphospho-5'-guanosine + diphosphate [RHEA:30519]

Pathway: coenzyme F420 biosynthesis (cofactor biosynthesis) in Xylanimonas allomyrinae.
